Organism: Calypte anna. Proteins placed by automatic annotation (unreviewed entries).

Sub-pathway: D-glyceraldehyde 3-phosphate and beta-D-fructose 6-phosphate from D-ribose 5-phosphate and D-xylulose 5-phosphate (non-oxidative stage)
Step 2 of 3: transaldolase (EC 2.2.1.2). Genes: N300_10680 (A0A091HRL2)
  D-sedoheptulose 7-phosphate + D-glyceraldehyde 3-phosphate = D-erythrose 4-phosphate + beta-D-fructose 6-phosphate [RHEA:17053]

Sub-pathway: D-ribulose 5-phosphate from D-glucose 6-phosphate (oxidative stage)
Step 2 of 3: 6-phosphogluconolactonase (EC 3.1.1.31); glucose-6-phosphate dehydrogenase (NADP(+)) (EC 1.1.1.49); glucose-6-phosphate dehydrogenase [NAD(P)(+)] (EC 1.1.1.363); glucose 1-dehydrogenase [NAD(P)(+)] (EC 1.1.1.47). Genes: N300_05998 (A0A091ILS8)
  6-phospho-D-glucono-1,5-lactone + H2O = 6-phospho-D-gluconate + H(+) [RHEA:12556]
  D-glucose 6-phosphate + NADP(+) = 6-phospho-D-glucono-1,5-lactone + NADPH + H(+) [RHEA:15841]
  D-glucose 6-phosphate + NAD(+) = 6-phospho-D-glucono-1,5-lactone + NADH + H(+) [RHEA:38215]
  D-glucosamine 6-phosphate + NADP(+) = 2-amino-2-deoxy-6-phospho-D-glucono-1,5-lactone + NADPH + 2 H(+) [RHEA:62088]
  D-glucose + NAD(+) = D-glucono-1,5-lactone + NADH + H(+) [RHEA:14293]
  D-glucose + NADP(+) = D-glucono-1,5-lactone + NADPH + H(+) [RHEA:14405]
  D-galactose 6-phosphate + NAD(+) = 6-phospho-D-galactono-1,5-lactone + NADH + H(+) [RHEA:62076]
  D-galactose 6-phosphate + NADP(+) = 6-phospho-D-galactono-1,5-lactone + NADPH + H(+) [RHEA:62072]
  2-deoxy-D-glucose 6-phosphate + NAD(+) = 2-deoxy-6-phospho-D-glucono-1,5-lactone + NADH + H(+) [RHEA:62064]
  2-deoxy-D-glucose 6-phosphate + NADP(+) = 2-deoxy-6-phospho-D-glucono-1,5-lactone + NADPH + H(+) [RHEA:62068]
  D-glucose 6-sulfate + NADP(+) = 6-sulfo-D-glucono-1,5-lactone + NADPH + H(+) [RHEA:62080]
Step 3 of 3: phosphogluconate dehydrogenase (NADP(+)-dependent, decarboxylating) (EC 1.1.1.44). Genes: N300_05972 (A0A091IM62)
  6-phospho-D-gluconate + NADP(+) = D-ribulose 5-phosphate + CO2 + NADPH [RHEA:10116]

Not placed at a step:
Other members. Genes: N300_01854 (A0A091IHU5)

Pathway: pentose phosphate pathway (carbohydrate degradation) in Calypte anna.
